Riboflavin biosynthesis in Magnetococcus marinus MC-1

Class: Cofactor biosynthesis. Proteins placed by automatic annotation (unreviewed entries).

Sub-pathway: 2-hydroxy-3-oxobutyl phosphate from D-ribulose 5-phosphate
Step 1 of 1: 3,4-dihydroxy-2-butanone-4-phosphate synthase (EC 4.1.99.12); GTP cyclohydrolase II (EC 3.5.4.25). Genes: ribBA (Mmc1_0166, A0L400)
  D-ribulose 5-phosphate = (2S)-2-hydroxy-3-oxobutyl phosphate + formate + H(+) [RHEA:18457]
  GTP + 4 H2O = 2,5-diamino-6-hydroxy-4-(5-phosphoribosylamino)-pyrimidine + formate + 2 phosphate + 3 H(+) [RHEA:23704]

Sub-pathway: 5-amino-6-(D-ribitylamino)uracil from GTP
Step 2 of 4: diaminohydroxyphosphoribosylaminopyrimidine deaminase (EC 3.5.4.26); 5-amino-6-(5-phosphoribosylamino)uracil reductase (EC 1.1.1.193). Genes: Mmc1_0168 (A0L402)
  2,5-diamino-6-hydroxy-4-(5-phosphoribosylamino)-pyrimidine + H2O + H(+) = 5-amino-6-(5-phospho-D-ribosylamino)uracil + NH4(+) [RHEA:21868]
  5-amino-6-(5-phospho-D-ribitylamino)uracil + NADP(+) = 5-amino-6-(5-phospho-D-ribosylamino)uracil + NADPH + H(+) [RHEA:17845]
